Pathway: Phosphonate and phosphinate metabolism - Clavelina lepadiformis (light-bulb sea squirt)
KEGG pathway clep00440
Organism: Clavelina lepadiformis (light-bulb sea squirt) (Eukaryotes > Animals > other Chordates > Tunicates)
Projected from a reference pathway through KEGG orthologs, so not all of it need apply to this organism.
Only part of this genome's gene assignments is listed here.
Class: Metabolism > Metabolism of other amino acids

Natural products containing carbon-phosphorous bonds, so-called C-P compounds, are derivatives of phosphonate and phosphinate with substitution of alkyl group for hydrogen of phosphorus-hydrogen bonds. C-P compounds have been found in many organisms, but only protists and bacteria, mostly Actinobacteria, have biosynthetic capacity. A common reaction in the biosynthetic pathway is C-P bond forming reaction from phosphoenolpyruvate (PEP) to phosphonopyruvate (PnPy) catalyzed by PEP phosphomutase. 2-Aminoethylphosphonate (AEP) is the most abundant C-P compound in the natural world. AEP derivatives include phosphonoprotein, phosphonoglycan, and phosphonolipid. Other known C-P compounds are bioactive substances used in medicine (antibiotics) and agriculture (herbicide) such as fosfomycin, FR-33289, rhizocticin, and bialaphos.

Reactions
  CMP-2-aminoethylphosphonate => Diacylglyceryl-2-aminoethylphosphonate. CMP-2-aminoethylphosphonate + 1,2-Diacyl-sn-glycerol <=> CMP + Diacylglyceryl-2-aminoethylphosphonate (R04920, EC 2.7.8.1). Catalysed by ethanolaminephosphotransferase: 143450133.
  N-Trimethyl-2-aminoethylphosphonate => CMP-N-trimethyl-2-aminoethylphosphonate. CTP + N-Trimethyl-2-aminoethylphosphonate <=> Diphosphate + CMP-N-trimethyl-2-aminoethylphosphonate (R02590, EC 2.7.7.15). Catalysed by choline-phosphate cytidylyltransferase: 143446283.
